Organism: Escherichia coli CFT073. Proteins placed by automatic annotation (unreviewed entries).

Sub-pathway: L-tryptophan from chorismate
Step 1 of 5: anthranilate synthase (EC 4.1.3.27). Genes: trpE (c1730, A0A0H2V9B0)
  chorismate + L-glutamine = anthranilate + pyruvate + L-glutamate + H(+) [RHEA:21732]
Step 2 of 5: anthranilate phosphoribosyltransferase (EC 2.4.2.18); anthranilate synthase (EC 4.1.3.27). Genes: trpD (c1729, A0A0H2V787)
  N-(5-phospho-beta-D-ribosyl)anthranilate + diphosphate = 5-phospho-alpha-D-ribose 1-diphosphate + anthranilate [RHEA:11768]
  chorismate + L-glutamine = anthranilate + pyruvate + L-glutamate + H(+) [RHEA:21732]

Pathway: L-tryptophan biosynthesis (amino-acid biosynthesis) in Escherichia coli CFT073.
